Pyrimidine metabolism - Aeromicrobium wangtongii
KEGG pathway awn00240
Organism: Aeromicrobium wangtongii (Prokaryotes > Bacteria > Actinomycetota > Aeromicrobium)
Derived from the reference map by orthology, which does not show that the pathway is active here.
Class: Metabolism > Nucleotide metabolism

Pyrimidine deoxyribonucleotide biosynthesis, UDP => dTTP (module M00938, complete in this genome)
Step 1: UDP => dUDP. dUDP + Thioredoxin disulfide + H2O <=> Thioredoxin + UDP (R02018, EC 1.17.4.1). Catalysed by ribonucleoside-diphosphate reductase alpha chain: NQV15_06460, NQV15_10995; ribonucleoside-diphosphate reductase beta chain: NQV15_06465.
Step 2: dUDP <=> dUTP. ATP + dUDP <=> ADP + dUTP (R02331, EC 2.7.4.6). Catalysed by nucleoside-diphosphate kinase: ndk (NQV15_05505).
Step 3: dUTP => dUMP. dUTP + H2O <=> dUMP + Diphosphate (R02100, EC 3.6.1.23). Catalysed by dUTP diphosphatase: dut (NQV15_07510).
Step 4: dUMP => dTMP. dUMP + 5,10-Methylenetetrahydrofolate <=> Dihydrofolate + dTMP (R02101, EC 2.1.1.45). Catalysed by thymidylate synthase: NQV15_11365.
Step 5: dTMP => dTDP. ATP + dTMP <=> ADP + dTDP (R02094, EC 2.7.4.9). Catalysed by dTMP kinase: tmk (NQV15_01470).
Step 6: dTDP <=> dTTP. ATP + dTDP <=> ADP + dTTP (R02093, EC 2.7.4.6). Catalysed by nucleoside-diphosphate kinase: ndk.

Pyrimidine ribonucleotide biosynthesis, UMP => UDP/UTP,CDP/CTP (module M00052, complete in this genome)
Step 1: UMP <=> UDP. ATP + UMP <=> ADP + UDP (R00158, EC 2.7.4.22). Catalysed by uridylate kinase: pyrH (NQV15_11630).
Step 2: UDP <=> UTP. ATP + UDP <=> ADP + UTP (R00156, EC 2.7.4.6). Catalysed by nucleoside-diphosphate kinase: ndk.
Step 3: UTP => CTP. ATP + UTP + Ammonia <=> ADP + Orthophosphate + CTP (R00571, EC 6.3.4.2). Catalysed by CTP synthase: NQV15_12630. Alternatively: ATP + UTP + L-Glutamine + H2O <=> ADP + Orthophosphate + CTP + L-Glutamate (R00573, EC 6.3.4.2). Catalysed by CTP synthase: NQV15_12630.
Step 4: CTP <=> CDP. ATP + CDP <=> ADP + CTP (R00570, EC 2.7.4.6). Catalysed by nucleoside-diphosphate kinase: ndk.

Deoxyribonucleotide biosynthesis, ADP/GDP/CDP/UDP => dATP/dGTP/dCTP/dUTP (module M00053, complete in this genome)
Step 1: ADP => dADP. dADP + Thioredoxin disulfide + H2O <=> Thioredoxin + ADP (R02017, EC 1.17.4.1). Catalysed by ribonucleoside-diphosphate reductase alpha chain: NQV15_06460, NQV15_10995; ribonucleoside-diphosphate reductase beta chain: NQV15_06465.
Step 2: dADP => dATP. ATP + dADP <=> ADP + dATP (R01137, EC 2.7.4.6). Catalysed by nucleoside-diphosphate kinase: ndk.
Step 3: New starting compound: GDP => dGDP. dGDP + Thioredoxin disulfide + H2O <=> GDP + Thioredoxin (R02019, EC 1.17.4.1). Catalysed by ribonucleoside-diphosphate reductase alpha chain: NQV15_06460, NQV15_10995; ribonucleoside-diphosphate reductase beta chain: NQV15_06465.
Step 4: dGDP => dGTP. ATP + dGDP <=> ADP + dGTP (R01857, EC 2.7.4.6). Catalysed by nucleoside-diphosphate kinase: ndk.
Step 5: New starting compound: CDP => dCDP. dCDP + Thioredoxin disulfide + H2O <=> Thioredoxin + CDP (R02024, EC 1.17.4.1). Catalysed by ribonucleoside-diphosphate reductase alpha chain: NQV15_06460, NQV15_10995; ribonucleoside-diphosphate reductase beta chain: NQV15_06465.
Step 6: dCDP <=> dCTP. ATP + dCDP <=> ADP + dCTP (R02326, EC 2.7.4.6). Catalysed by nucleoside-diphosphate kinase: ndk.
Step 7: New starting compound: UDP => dUDP. Reaction R02018 (NQV15_06460, NQV15_10995, NQV15_06465), as in step 1 of module M00938.
Step 8: dUDP <=> dUTP. Reaction R02331 (ndk), as in step 2 of module M00938.

De novo pyrimidine biosynthesis, glutamine (+ PRPP) => UMP (module M00051, partly present)
Step 1: L-Glutamine => Carbamoyl phosphate. 2 ATP + L-Glutamine + HCO3- + H2O <=> 2 ADP + Orthophosphate + L-Glutamate + Carbamoyl phosphate (R00575, EC 6.3.5.5). Catalysed by carbamoyl-phosphate synthase large subunit: carB (NQV15_10060); carbamoyl-phosphate synthase small subunit: carA (NQV15_10065).
Step 2: Carbamoyl phosphate => N-Carbamoyl-L-aspartate. Carbamoyl phosphate + L-Aspartate <=> Orthophosphate + N-Carbamoyl-L-aspartate (R01397, EC 2.1.3.2). Catalysed by aspartate carbamoyltransferase catalytic subunit: NQV15_10075.
Step 3: N-Carbamoyl-L-aspartate <=> (S)-Dihydroorotate. (S)-Dihydroorotate + H2O <=> N-Carbamoyl-L-aspartate (R01993, EC 3.5.2.3). Catalysed by dihydroorotase: NQV15_10070.
Step 4: (S)-Dihydroorotate <=> Orotate. (S)-Dihydroorotate + Quinone <=> Orotate + Hydroquinone (R01868, EC 1.3.5.2). Catalysed by dihydroorotate dehydrogenase: NQV15_15340.
Step 5: Orotate + 5-Phospho-alpha-D-ribose 1-diphosphate <=> Orotidine 5'-phosphate. Orotidine 5'-phosphate + Diphosphate <=> Orotate + 5-Phospho-alpha-D-ribose 1-diphosphate (R01870, EC 2.4.2.10). Catalysed by orotate phosphoribosyltransferase: pyrE (NQV15_01550).
Step 6: Orotidine 5'-phosphate => UMP. Orotidine 5'-phosphate <=> UMP + CO2 (R00965, EC 4.1.1.23). Catalysed by orotidine-5'-phosphate decarboxylase: pyrF (NQV15_10055).

Further reactions
Uracil => UMP. UMP + Diphosphate <=> Uracil + 5-Phospho-alpha-D-ribose 1-diphosphate (R00966, EC 2.4.2.9). Catalysed by uracil phosphoribosyltransferase: upp (NQV15_00850); pyrimidine operon attenuation protein / uracil phosphoribosyltransferase: pyrR (NQV15_10080).
UMP => Uridine. UMP + H2O <=> Uridine + Orthophosphate (R00963, EC 3.1.3.5). Catalysed by 5'-nucleotidase: NQV15_14380; 5'-nucleotidase: NQV15_03095; 5'/3'-nucleotidase: surE (NQV15_02855).
Uracil <=> Pseudouridine 5'-phosphate. Uracil + D-Ribose 5-phosphate <=> Pseudouridine 5'-phosphate + H2O (R01055, EC 4.2.1.70). Catalysed by pseudouridylate synthase: NQV15_17110.
dUMP => dUDP. ATP + dUMP <=> ADP + dUDP (R02098, EC 2.7.4.9). Catalysed by dTMP kinase: tmk.
dUMP => Deoxyuridine. dUMP + H2O <=> Deoxyuridine + Orthophosphate (R02102, EC 3.1.3.5). Catalysed by 5'-nucleotidase: NQV15_14380; 5'-nucleotidase: NQV15_03095; 5'/3'-nucleotidase: surE.
Deoxyuridine => dUMP. ATP + Deoxyuridine <=> ADP + dUMP (R02099, EC 2.7.1.21). Catalysed by thymidine kinase: NQV15_07460.
Deoxyuridine <=> Uracil. Deoxyuridine + Orthophosphate <=> Uracil + 2-Deoxy-D-ribose 1-phosphate (R02484, EC 2.4.2.4). Catalysed by thymidine phosphorylase: NQV15_14425.
dTMP => Thymidine. dTMP + H2O <=> Thymidine + Orthophosphate (R01569, EC 3.1.3.5). Catalysed by 5'-nucleotidase: NQV15_14380; 5'-nucleotidase: NQV15_03095; 5'/3'-nucleotidase: surE.
Thymidine => dTMP. ATP + Thymidine <=> ADP + dTMP (R01567, EC 2.7.1.21). Catalysed by thymidine kinase: NQV15_07460.
Thymidine <=> Thymine + 2-Deoxy-D-ribose 1-phosphate. Thymidine + Orthophosphate <=> Thymine + 2-Deoxy-D-ribose 1-phosphate (R01570, EC 2.4.2.4). Catalysed by thymidine phosphorylase: NQV15_14425.
CMP => Cytidine. CMP + H2O <=> Cytidine + Orthophosphate (R00511, EC 3.1.3.5). Catalysed by 5'-nucleotidase: NQV15_14380; 5'-nucleotidase: NQV15_03095; 5'/3'-nucleotidase: surE.
CMP <=> CDP. ATP + CMP <=> ADP + CDP (R00512, EC 2.7.4.25). Catalysed by CMP/dCMP kinase: cmk (NQV15_12585).
dCMP => Deoxycytidine. dCMP + H2O <=> Deoxycytidine + Orthophosphate (R01664, EC 3.1.3.5). Catalysed by 5'-nucleotidase: NQV15_14380; 5'-nucleotidase: NQV15_03095; 5'/3'-nucleotidase: surE.
dCMP <=> dCDP. ATP + dCMP <=> ADP + dCDP (R01665, EC 2.7.4.25). Catalysed by CMP/dCMP kinase: cmk.
2'-Deoxy-5-hydroxymethylcytidine-5'-diphosphate => 2'-Deoxy-5-hydroxymethylcytidine-5'-triphosphate. 2'-Deoxy-5-hydroxymethylcytidine-5'-diphosphate + ATP <=> 2'-Deoxy-5-hydroxymethylcytidine-5'-triphosphate + ADP (R00139, EC 2.7.4.6). Catalysed by nucleoside-diphosphate kinase: ndk.
Deoxycytidine => Deoxyuridine. Deoxycytidine + H2O <=> Deoxyuridine + Ammonia (R02485, EC 3.5.4.5). Catalysed by cytidine deaminase: NQV15_14435.
dCTP => dUTP. dCTP + H2O <=> dUTP + Ammonia (R02325, EC 3.5.4.13). Catalysed by dCTP deaminase: dcd (NQV15_17120).
Cytidine => Uridine. Cytidine + H2O <=> Uridine + Ammonia (R01878, EC 3.5.4.5). Catalysed by cytidine deaminase: NQV15_14435.
3'-UMP => Uridine. 3'-UMP + H2O <=> Uridine + Orthophosphate (R01877, EC 3.1.3.6). Catalysed by 5'/3'-nucleotidase: surE.
3'-CMP => Cytidine. 3'-CMP + H2O <=> Cytidine + Orthophosphate (R02370, EC 3.1.3.6). Catalysed by 5'/3'-nucleotidase: surE.

Modules complete in this genome
Pyrimidine ribonucleotide biosynthesis, UMP => UDP/UTP,CDP/CTP (M00052)
Deoxyribonucleotide biosynthesis, ADP/GDP/CDP/UDP => dATP/dGTP/dCTP/dUTP (M00053)
Pyrimidine deoxyribonucleotide biosynthesis, UDP => dTTP (M00938)
